AGORA2 Bradyrhizobium elkanii USDA 76: Galactose metabolism
Organism: Bradyrhizobium elkanii USDA 76
9 reactions and 17 genes.

reaction | equation | compartment | EC | gene rule | PMID
GALCTND: galactonate dehydratase | D-Galactonate -> 2-Dehydro-3-deoxy-D-galactonate + H2O | cytosol | 4.2.1.6 | g.32186.CDS.3418 or g.32186.CDS.3418 | -
DDGALK: 2-dehydro-3-deoxygalactonokinase | 2-Dehydro-3-deoxy-D-galactonate + ATP -> 2-Dehydro-3-deoxy-D-galactonate 6-phosphate + ADP + H+ | cytosol | 2.7.1.58 | g.32186.CDS.5880 | -
DDPGALA: 2-dehydro-3-deoxy-6-phosphogalactonate aldolase | 2-Dehydro-3-deoxy-D-galactonate 6-phosphate <-> Glyceraldehyde 3-phosphate + Pyruvate | cytosol | 4.1.2.21 | g.32186.CDS.5733 or g.32186.CDS.4224 | -
TGBPA: Tagatose-bisphosphate aldolase | D-Tagatose 1,6-biphosphate <-> Dihydroxyacetone phosphate + Glyceraldehyde 3-phosphate | cytosol | 4.1.2.40 | g.32186.CDS.7834 | -
LACZ: b-galactosidase | H2O + Lactose -> D-Galactose + D-glucose | cytosol | 3.2.1.23 | (g.32186.CDS.8382 or g.32186.CDS.6992) or (g.32186.CDS.6992 or g.32186.CDS.8382) | -
GALK: Galactokinase | ATP + D-Galactose -> ADP + D-galactopyranose 1-phosphate + H+ | cytosol | 2.7.1.6 | - | -
UGLT: UDPglucose-Hexose-1-Phosphate Uridylyltransferase | D-galactopyranose 1-phosphate + UDPglucose <-> D-Glucose 1-phosphate + UDP-D-galactose(2-) | cytosol | 2.7.7.12 | - | -
GALU: UTP-Glucose-1-Phosphate Uridylyltransferase | D-Glucose 1-phosphate + H+ + UTP <-> Diphosphate + UDPglucose | cytosol | 2.7.7.9 | g.32186.CDS.2765 | -
UDPG4E: UDPglucose 4-Epimerase | UDPglucose <-> UDP-D-galactose(2-) | cytosol | 5.1.3.2 | g.32186.CDS.4551 or g.32186.CDS.8735 or g.32186.CDS.7925 or g.32186.CDS.7023 or g.32186.CDS.777 or g.32186.CDS.1438 or g.32186.CDS.7946 or g.32186.CDS.4830 or g.32186.CDS.8890 | -